ITGB1
Organism: Pan troglodytes

Receptors in cell-cell communication lists:
1. ADGRE5: listed by ConnectomeDB2025; inferred from the human pair; PMID 15576472